Gluconeogenesis in Corallococcus llansteffanensis

Class: Carbohydrate biosynthesis. Proteins placed by automatic annotation (unreviewed entries).

Member: phosphoenolpyruvate carboxykinase (GTP) (EC 4.1.1.32). Genes: pckG (D7V93_29915, A0A3A8P655)
  oxaloacetate + GTP = phosphoenolpyruvate + GDP + CO2 [RHEA:10388]
Member: pyruvate, water dikinase (EC 2.7.9.2). Genes: D7V93_34570 (A0A3A8NT38)
  pyruvate + ATP + H2O = phosphoenolpyruvate + AMP + phosphate + 2 H(+) [RHEA:11364]
Member: glucose-6-phosphate isomerase (EC 5.3.1.9). Genes: pgi (D7V93_35550, A0A3A8NM32)
  alpha-D-glucose 6-phosphate = beta-D-fructose 6-phosphate [RHEA:11816]
Member: triose-phosphate isomerase (EC 5.3.1.1). Genes: tpiA (D7V93_07200, A0A3A8QC20)
  D-glyceraldehyde 3-phosphate = dihydroxyacetone phosphate [RHEA:18585]
